Organism: Teichococcus deserti. Proteins placed by automatic annotation (unreviewed entries).

Sub-pathway: glycine from L-serine
Step 1 of 1: glycine hydroxymethyltransferase (EC 2.1.2.1). Genes: glyA (BKE38_18300, A0A1V2GZ63)
  (6R)-5,10-methylene-5,6,7,8-tetrahydrofolate + glycine + H2O = (6S)-5,6,7,8-tetrahydrofolate + L-serine [RHEA:15481]

Pathway: glycine biosynthesis (amino-acid biosynthesis) in Teichococcus deserti.
